Tricarboxylic acid cycle in Cellulomonas gilvus ATCC 13127

Class: Carbohydrate metabolism. Proteins placed by automatic annotation (unreviewed entries).

Sub-pathway: succinyl-CoA from 2-oxoglutarate (dehydrogenase route)
Step 1 of 1: dihydrolipoyllysine-residue succinyltransferase (EC 2.3.1.61); oxoglutarate dehydrogenase (succinyl-transferring) (EC 1.2.4.2). Genes: Celgi_2334 (F8A1F0)
  N(6)-[(R)-dihydrolipoyl]-L-lysyl-[protein] + succinyl-CoA = N(6)-[(R)-S(8)-succinyldihydrolipoyl]-L-lysyl-[protein] + CoA [RHEA:15213]
  N(6)-[(R)-lipoyl]-L-lysyl-[protein] + 2-oxoglutarate + H(+) = N(6)-[(R)-S(8)-succinyldihydrolipoyl]-L-lysyl-[protein] + CO2 [RHEA:12188]

Sub-pathway: succinate from succinyl-CoA (ligase route)
Step 1 of 1: succinate--CoA ligase (ADP-forming) (EC 6.2.1.5); succinate--CoA ligase (GDP-forming) (EC 6.2.1.4). Genes: sucC (Celgi_0923, F8A023), sucD (Celgi_0924, F8A024)
  succinate + ATP + CoA = succinyl-CoA + ADP + phosphate [RHEA:17661]
  GTP + succinate + CoA = succinyl-CoA + GDP + phosphate [RHEA:22120]

Sub-pathway: fumarate from succinate (eukaryal route)
Step 1 of 1: succinate dehydrogenase (EC 1.3.5.1). Genes: Celgi_2524 (F8A2N0)
  a quinone + succinate = fumarate + a quinol [RHEA:40523]

Sub-pathway: (S)-malate from fumarate
Step 1 of 1: fumarate hydratase (EC 4.2.1.2). Genes: fumC (Celgi_0680, F8A7E1)
  (S)-malate = fumarate + H2O [RHEA:12460]

Sub-pathway: oxaloacetate from (S)-malate (quinone route)
Step 1 of 1: malate dehydrogenase (quinone) (EC 1.1.5.4). Genes: mqo (Celgi_1685, F8A5P1)
  (S)-malate + a quinone = a quinol + oxaloacetate [RHEA:46012]

Sub-pathway: isocitrate from oxaloacetate
Step 1 of 2: citrate synthase (unknown stereospecificity) (EC 2.3.3.16); citrate (Si)-synthase (EC 2.3.3.1). Genes: Celgi_0719 (F7ZYX0)
  oxaloacetate + acetyl-CoA + H2O = citrate + CoA + H(+) [RHEA:16845]
Step 2 of 2: aconitate hydratase (EC 4.2.1.3). Genes: Celgi_1469 (F8A3T5)
  citrate = D-threo-isocitrate [RHEA:10336]

Not placed at a step:
Other members. Genes: Celgi_2523 (F8A2M9)
